Organism: Rattus norvegicus (translated from human by orthology)

Regulation collected from pathway and interaction resources:
Foxp3 regulates transcription of [this gene product] [HTRIdb; PMID 20554955]

Target: Unk
Identifier: D3ZV40